Glutathione biosynthesis in Arsenicitalea aurantiaca

Class: Sulfur metabolism. Proteins placed by automatic annotation (unreviewed entries).

Sub-pathway: glutathione from L-cysteine and L-glutamate
Step 2 of 2: glutathione synthase (EC 6.3.2.3). Genes: gshB (EMQ25_12775, A0A433X7Z7)
  gamma-L-glutamyl-L-cysteine + glycine + ATP = glutathione + ADP + phosphate + H(+) [RHEA:13557]
